# Protein biosynthesis > ribosome biogenesis > small ribosomal subunit (SSU) > SSU proteome > component RPS4

Organism: Calamus simplicifolius
Source: MapMan bin assignment (PLAZA 5.0)

Genes assigned to this bin (6):
CALSI_Maker00006731, CALSI_Maker00009548, CALSI_Maker00015761, CALSI_Maker00045629, CALSI_Maker00046454, CALSI_Maker00050408

Identifier: 17.1.3.1.5
Parent bin: Protein biosynthesis > ribosome biogenesis > small ribosomal subunit (SSU) > SSU proteome
